A KEGG organism pathway
Organism: Polymorphobacter sp. PAMC 29334 (Prokaryotes > Bacteria > Alphaproteobacteria > Polymorphobacter)
The steps and any description are KEGG's general ones. This genome's genes are matched to them by orthology.
Only part of this genome's gene assignments is listed here.

Interactions and regulation (reference wiring, genes placed by orthology):
Orthophosphate is linked to KZX46_16420 [phoR] (relation type not given).
KZX46_16420 [phoR] activates phoB by phosphorylation.
ntrC induces expression of glnA/KZX46_17935 [glnA].
flgM inhibits fliA.

Genes:
petA (KZX46_08860): ubiquinol-cytochrome c reductase iron-sulfur subunit [K00411; EC 7.1.1.8]
KZX46_08855: cytochrome b N-terminal domain-containing protein [K00412]
KZX46_08850: cytochrome c1 [K00413]
cydB (KZX46_16630): cytochrome bd ubiquinol oxidase subunit II [K00426; EC 7.1.1.7]
KZX46_04050: acetyl-CoA C-acetyltransferase [K00626; EC 2.3.1.9]
KZX46_04230: acetyl-CoA C-acyltransferase [K00626; EC 2.3.1.9]
KZX46_08015: acetyl-CoA C-acetyltransferase [K00626; EC 2.3.1.9]
KZX46_08045: acetyl-CoA C-acetyltransferase [K00626; EC 2.3.1.9]
KZX46_09345: acetyl-CoA C-acetyltransferase [K00626; EC 2.3.1.9]
KZX46_11315: acetyl-CoA C-acetyltransferase [K00626; EC 2.3.1.9]
KZX46_15030: acetyl-CoA C-acetyltransferase [K00626; EC 2.3.1.9]
KZX46_19010: acetyl-CoA C-acetyltransferase [K00626; EC 2.3.1.9]
kdpA (KZX46_18000): potassium-transporting ATPase potassium-binding subunit [K01546]
kdpB (KZX46_17995): potassium-transporting ATPase ATP-binding subunit [K01547; EC 7.2.2.6]
kdpC (KZX46_17990): potassium-transporting ATPase KdpC subunit [K01548]
wecB (KZX46_05030): UDP-N-acetylglucosamine 2-epimerase (non-hydrolysing) [K01791; EC 5.1.3.14]
glnA (KZX46_11600): type I glutamate--ammonia ligase [K01915; EC 6.3.1.2]
KZX46_17935: glutamine synthetase [K01915; EC 6.3.1.2]
cpaB (KZX46_12105): pilus assembly protein CpaB [K02279]
KZX46_12090: hypothetical protein [K02282]
dnaA (KZX46_19885): chromosomal replication initiator protein [K02313]
flgM (KZX46_11925): negative regulator of flagellin synthesis FlgM [K02398]
fliA (KZX46_11945): RNA polymerase sigma factor FliA [K02405]
motA (KZX46_11860): chemotaxis protein MotA [K02556]
rpoN (KZX46_10095): RNA polymerase sigma-54 factor [K03092]
KZX46_11605: P-II family nitrogen regulator [K04751]
KZX46_09245: Do family serine endopeptidase [K04771; EC 3.4.21.107]
KZX46_11425: D-alanyl-D-alanine carboxypeptidase family protein [K07260; EC 3.4.17.14]
KZX46_16420: ATPase [K07636; EC 2.7.13.3]
phoB (KZX46_16390): two-component system, OmpR family, phosphate regulon response regulator PhoB [K07657]
ntrC (KZX46_15725): two-component system, NtrC family, nitrogen regulation response regulator GlnG [K07712]
KZX46_05585: efflux RND transporter permease subunit [K07788]
KZX46_20795: efflux RND transporter permease subunit [K07788]
KZX46_18560: cytochrome c family protein [K08738]
pufL (KZX46_18680): photosynthetic reaction center L subunit [K08928]
pufM (KZX46_18675): photosynthetic reaction center M subunit [K08929]
dctP (KZX46_03815): TRAP-type transport system periplasmic protein [K11688]
KZX46_01260: response regulator [K13924; EC 2.1.1.80, 3.1.1.61]
puhA (KZX46_18635): photosynthetic reaction center H subunit [K13991]
KZX46_12050: HAMP domain-containing histidine kinase [K20975; EC 2.7.13.3]

The pathway described above: Two-component system - Polymorphobacter sp. PAMC 29334
KEGG pathway poq02020
Class: Environmental Information Processing > Signal transduction

Two-component signal transduction systems enable bacteria to sense, respond, and adapt to changes in their environment or in their intracellular state. Each two-component system consists of a sensor protein-histidine kinase (HK) and a response regulator (RR). In the prototypical two-component pathway, the sensor HK phosphorylates its own conserved His residue in response to a signal(s) in the environment. Subsequently, the phosphoryl group of HK is transferred onto a specific Asp residue on the RR. The activated RR can then effect changes in cellular physiology, often by regulating gene expression. Two-component pathways thus often enable cells to sense and respond to stimuli by inducing changes in transcription.
